Organism: Anaerospora hongkongensis. Proteins placed by automatic annotation (unreviewed entries).

Sub-pathway: AMP from ADP
Step 1 of 1: adenylate kinase (EC 2.7.4.3). Genes: adk (EV210_102462, A0A4R1Q453)
  AMP + ATP = 2 ADP [RHEA:12973]

Sub-pathway: AMP from adenine
Step 1 of 1: adenine phosphoribosyltransferase (EC 2.4.2.7). Genes: apt (EV210_11071, A0A4R1Q4P8)
  AMP + diphosphate = 5-phospho-alpha-D-ribose 1-diphosphate + adenine [RHEA:16609]

Pathway: AMP biosynthesis via salvage pathway (purine metabolism) in Anaerospora hongkongensis.
